Organism: Atlantibacter hermannii NBRC 105704. Proteins placed by automatic annotation (unreviewed entries).

Member: glucose-1-phosphate adenylyltransferase (EC 2.7.7.27). Genes: glgC (EH105704_07_00830, H5V3F8)
  alpha-D-glucose 1-phosphate + ATP + H(+) = ADP-alpha-D-glucose + diphosphate [RHEA:12120]
Member: starch synthase (EC 2.4.1.21). Genes: glgA (EH105704_07_00820, H5V3F7)
  [(1->4)-alpha-D-glucosyl](n) + ADP-alpha-D-glucose = [(1->4)-alpha-D-glucosyl](n+1) + ADP + H(+) [RHEA:18189]
Other members. Genes: glgB (EH105704_07_00850, H5V3G0)

Pathway: glycogen biosynthesis (glycan biosynthesis) in Atlantibacter hermannii NBRC 105704.
